7,8-dihydroneopterin triphosphate biosynthesis in Meiothermus luteus

Class: Cofactor biosynthesis. Proteins placed by automatic annotation (unreviewed entries).

Sub-pathway: 7,8-dihydroneopterin triphosphate from GTP
Step 1 of 1: GTP cyclohydrolase I (EC 3.5.4.16). Genes: folE2 (Mlute_00175, A0A399EZE9)
  GTP + H2O = 7,8-dihydroneopterin 3'-triphosphate + formate + H(+) [RHEA:17473]
